S-adenosylmethioninamine biosynthesis in Pachycephala philippinensis

Class: Amine and polyamine biosynthesis. Proteins placed by automatic annotation (unreviewed entries).

Sub-pathway: S-adenosylmethioninamine from S-adenosyl-L-methionine
Step 1 of 1: adenosylmethionine decarboxylase (EC 4.1.1.50). Genes: Amd1 (PACPHI_R14371, A0A7K9PQY0)
  S-adenosyl-L-methionine + H(+) = S-adenosyl 3-(methylsulfanyl)propylamine + CO2 [RHEA:15981]
